Succinyl-CoA degradation in Dendrothele bispora CBS 962.96

Class: Ketone metabolism. Proteins placed by automatic annotation (unreviewed entries).

Sub-pathway: acetoacetyl-CoA from succinyl-CoA
Step 1 of 1: 3-oxoacid CoA-transferase (EC 2.8.3.5). Genes: K435DRAFT_833246 (A0A4S8MX51)
  a 3-oxo acid + succinyl-CoA = a 3-oxoacyl-CoA + succinate [RHEA:24564]
